A KEGG organism pathway
Organism: Phocoena phocoena (harbor porpoise) (Eukaryotes > Animals > Mammals > Artiodactyla)
Projected from a reference pathway through KEGG orthologs, so not all of it need apply to this organism.
Only part of this genome's gene assignments is listed here.

Interactions and regulation (reference wiring, genes placed by orthology):
ELF2/ELF1/ELF4 induces expression of CASP7.
PRDX2/PRDX4 inhibits XIAP.
XIAP inhibits CASP7 and TRAF4.
CASP7 inhibits BTF3/BTF3L4, LMNB2/LMNB1, EIF5 and PARP1.
TRAF4 activates MAP3K5.
MAP3K5 indirectly activates MAPK9/MAPK10/MAPK8.
MAPK9/MAPK10/MAPK8 activates JUN by phosphorylation.
JUN induces expression of DUSP10.
DUSP10 inhibits MAPK9/MAPK10/MAPK8.
EIF2AK3 activates ATF4.
ATF4 inhibits and represses expression of XIAP.
HTRA2 inhibits XIAP.
CASP8 activates CASP7.
EGFR activates KRAS.
KRAS activates BRAF.
BRAF activates MAPK1/MAPK3.
The complex of SAV1 + LATS1/LATS2 inhibits and represses expression of XIAP.
ATM activates TP63.
ATR activates TP63.
TRAF6 activates the complex of TAB2 + MAP3K7.
MAP3K7 activates MAP2K7 by phosphorylation.
MAP2K7 activates MAPK9/MAPK10/MAPK8 by phosphorylation.

Genes:
BTF3 (136120507): nascent polypeptide-associated complex subunit beta [K01527]
BTF3L4 (136125322): nascent polypeptide-associated complex subunit beta [K01527]
APAF1 (136130627): apoptotic protease-activating factor [K02084]
TRAF6 (136126845): TNF receptor-associated factor 6 [K03175; EC 2.3.2.27]
EIF5 (136118280): translation initiation factor 5 [K03262]
PRDX2 (136120027): peroxiredoxin 2/4 [K03386; EC 1.11.1.24]
PRDX4 (136142413): peroxiredoxin 2/4 [K03386; EC 1.11.1.24]
EGFR (136127833): epidermal growth factor receptor [K04361; EC 2.7.10.1]
BRAF (136128398): B-Raf proto-oncogene serine/threonine-protein kinase [K04365; EC 2.7.11.1]
MAPK1 (136133325): mitogen-activated protein kinase 1/3 [K04371; EC 2.7.11.24]
MAPK3 (136134400): mitogen-activated protein kinase 1/3 [K04371; EC 2.7.11.24]
ATF4 (136130502): cyclic AMP-dependent transcription factor ATF-4 [K04374]
CASP7 (136136174): caspase 7 [K04397; EC 3.4.22.60]
CASP8 (136125483): caspase 8 [K04398; EC 3.4.22.61]
TAB2 (136132164): TAK1-binding protein 2 [K04404]
MAP3K5 (136132246): mitogen-activated protein kinase kinase kinase 5 [K04426; EC 2.7.11.25]
MAP3K7 (136131753): mitogen-activated protein kinase kinase kinase 7 [K04427; EC 2.7.11.25]
MAP2K7 (136121677): mitogen-activated protein kinase kinase 7 [K04431; EC 2.7.12.2]
MAPK9 (136120654): mitogen-activated protein kinase 8/9/10 (c-Jun N-terminal kinase) [K04440; EC 2.7.11.24]
MAPK10 (136123458): mitogen-activated protein kinase 8/9/10 (c-Jun N-terminal kinase) [K04440; EC 2.7.11.24]
MAPK8 (136136253): mitogen-activated protein kinase 8/9/10 (c-Jun N-terminal kinase) [K04440; EC 2.7.11.24]
JUN (136124869): transcription factor AP-1 [K04448]
XIAP (136142534): E3 ubiquitin-protein ligase XIAP [K04725; EC 2.3.2.27]
AIFM1 (136142427): apoptosis-inducing factor 1 [K04727; EC 1.-.-.-]
ATM (136126858): serine-protein kinase ATM [K04728; EC 2.7.11.1]
TSPO2 (136129984): translocator protein [K05770]
TSPO (136130799): translocator protein [K05770]
MFN2 (136138112): mitofusin 2 [K06030; EC 3.6.5.-]
ATR (136121935): serine/threonine-protein kinase ATR [K06640; EC 2.7.11.1]
LMNB2 (136119923): lamin B [K07611]
LMNB1 (136119947): lamin B [K07611]
KRAS (136130334): GTPase KRas [K07827]
RHOT1 (136138708): mitochondrial Rho GTPase 1 [K07870; EC 3.6.5.-]
HTRA2 (136133816): HtrA serine peptidase 2 [K08669; EC 3.4.21.108]
136129528: cytochrome c-like [K08738]
LATS1 (136131979): serine/threonine-protein kinase LATS1/2 [K08791; EC 2.7.11.1]
LATS2 (136137686): serine/threonine-protein kinase LATS1/2 [K08791; EC 2.7.11.1]
EIF2AK3 (136133837): eukaryotic translation initiation factor 2-alpha kinase 3 [K08860; EC 2.7.11.1]
ELF2 (136123371): E74-like factor 1/2/4 [K09428]
ELF1 (136137736): E74-like factor 1/2/4 [K09428]
ELF4 (136142770): E74-like factor 1/2/4 [K09428]
TRAF4 (136138420): TNF receptor-associated factor 4 [K09848]
TP63 (136122252): tumor protein p63 [K10149]
BIRC6 (136133904): baculoviral IAP repeat-containing protein 6 (apollon) [K10586; EC 2.3.2.23]
SAV1 (136118924): scaffold protein salvador [K16686]
DNM1L (136130959): dynamin 1-like protein [K17065; EC 3.6.5.5]
DUSP10 (136133205): dual specificity protein phosphatase 10 [K20216; EC 3.1.3.16, 3.1.3.48]
PARP1 (136119865): poly [ADP-ribose] polymerase 1 [K24070; EC 2.4.2.30]

The pathway described above: Apoptosis - fly - Phocoena phocoena (harbor porpoise)
KEGG pathway pphc04214
Class: Cellular Processes > Cell growth and death
